Pathway: Polycomb repressive complex - Ostrinia furnacalis (Asian corn borer)
KEGG pathway ofu03083
Organism: Ostrinia furnacalis (Asian corn borer) (Eukaryotes > Animals > Insects > Lepidoptera)
Projected from a reference pathway through KEGG orthologs, so not all of it need apply to this organism.
Class: Genetic Information Processing > Chromosome

[Genes]
  E(z) (114359841): histone-lysine N-methyltransferase E(z) [K11430; EC 2.1.1.356]
  escl (114363399): polycomb protein EED [K11462]
  Su(z)12 (114365840): polycomb protein suz12-B [K11463]
  Caf1-55 (114354044): probable histone-binding protein Caf1 [K10752]
  Pcl (114359733): uncharacterized protein LOC114359733 isoform X1 [K11485]
  Jarid2 (114363361): protein Jumonji isoform X1 [K11478]
  calypso (114355072): ubiquitin carboxyl-terminal hydrolase calypso [K08588; EC 3.4.19.12]
  Asx (114366540): putative Polycomb group protein ASXL3 [K11471]
  114350524: UDP-N-acetylglucosamine--peptide N-acetylglucosaminyltransferase 110 kDa subunit isoform X1 [K09667; EC 2.4.1.255]
  114352735: UDP-N-acetylglucosamine--peptide N-acetylglucosaminyltransferase 110 kDa subunit-like [K09667; EC 2.4.1.255]
  PHO (114353873): transcriptional repressor protein YY1-like isoform X1 [K09201]
  FoxK (114360323): forkhead box protein K1 [K09404]
  Sce (114357316): E3 ubiquitin-protein ligase RING1 [K10695; EC 2.3.2.27]
  Pc (114351261): chromobox protein homolog 7 [K11454]
  PH (114354336): polyhomeotic-proximal chromatin protein-like isoform X1 [K11456]
  Scm (114366112): polycomb protein Scm [K11461]
  114357988: polycomb protein Sfmbt-like isoform X1 [K26269]
  aurB (114364632): aurora kinase B [K11479; EC 2.7.11.1]
  eff (114356624): ubiquitin-conjugating enzyme E2-17 kDa [K06689; EC 2.3.2.23]
  Usp16-45 (114357779): ubiquitin carboxyl-terminal hydrolase 45 [K11844; EC 3.4.19.12]
  RYBP (114357619): YY1-associated factor 2 [K11468]
  Kdm2 (114361897): jmjC domain-containing histone demethylation protein 1 [K10276; EC 1.14.11.27]
  SkpA (114365087): S-phase kinase-associated protein 1 [K03094]
  Usp7 (114351395): ubiquitin carboxyl-terminal hydrolase 7 isoform X1 [K11838; EC 3.4.19.12]
  114351399: ubiquitin carboxyl-terminal hydrolase 7-like isoform X1 [K11838; EC 3.4.19.12]
  l(3)73Ah (114357074): polycomb group RING finger protein 3 [K11488]
  CkIIbeta (114352514): casein kinase II subunit beta [K03115]
  wap (114356699): DDB1- and CUL4-associated factor 7 [K11805]
  114353645: testis-expressed protein 10 homolog [K14827]
  114362668: CREB-binding protein-like isoform X1 [K04498; EC 2.3.1.48]
  Dp (114364251): transcription factor Dp-1 isoform X1 [K04683]
  Max (114356684): protein max isoform X1 [K04453]
  l(3)mbt (114351322): uncharacterized protein LOC114351322 [K24387]
  wds (114364826): WD repeat-containing protein 5 [K14963]
  HDAC1 (114350008): histone deacetylase Rpd3 [K06067; EC 3.5.1.98]
